Starch and sucrose metabolism - Bacillus mojavensis
KEGG pathway bmoj00500
Organism: Bacillus mojavensis (Prokaryotes > Bacteria > Bacilli > Bacillus)
Genes are placed on KEGG's reference pathway by orthology. The organism may not use every step.
Class: Metabolism > Carbohydrate metabolism

## Glycogen biosynthesis, glucose-1P => glycogen/starch (module M00854, complete in this genome)
1) D-Glucose 1-phosphate => UDP-glucose. UTP + D-Glucose 1-phosphate <=> Diphosphate + UDP-glucose (R00289, EC 2.7.7.9). Catalysed by UTP--glucose-1-phosphate uridylyltransferase: yngB (HC660_18730), yvzE (HC660_34560).
2) UDP-glucose => Amylose. UDP-glucose + Amylose <=> UDP + Amylose (R00292, EC 2.4.1.11). Catalysed by glycogen synthase: yqgM (HC660_23730).
3) From the substrate of step 1: D-Glucose 1-phosphate => ADP-glucose. ATP + D-Glucose 1-phosphate <=> Diphosphate + ADP-glucose (R00948, EC 2.7.7.27). Catalysed by glucose-1-phosphate adenylyltransferase: glgD (HC660_29520), glgC (HC660_29530).
4) ADP-glucose => Amylose. ADP-glucose + Amylose <=> ADP + Amylose (R02421, EC 2.4.1.21). Catalysed by starch synthase: glgA (HC660_29510).
5) Amylose <=> Starch (R02110, EC 2.4.1.18). Catalysed by 1,4-alpha-glucan branching enzyme: glgB (HC660_29540).

## Glycogen degradation, glycogen => glucose-6P (module M00855, partly present)
1) Starch => D-Glucose 1-phosphate. Starch + Orthophosphate <=> Amylose + D-Glucose 1-phosphate (R02111, EC 2.4.1.1). Catalysed by glycogen phosphorylase: glgP (HC660_29500); pullulanase: amyX (HC660_28590).
2) D-Glucose 1-phosphate <=> D-Glucose 6-phosphate (R08639, EC 5.4.2.2). Catalysed by phosphoglucomutase: pgcA (HC660_09900).

## Further reactions
* D-Glucose 1-phosphate => CDP-glucose. CTP + D-Glucose 1-phosphate <=> Diphosphate + CDP-glucose (R00956, EC 2.7.7.33). Catalysed by glucose-1-phosphate cytidylyltransferase: spmH (HC660_07740).
* D-Glucose => D-Glucose 6-phosphate. ATP + D-Glucose <=> ADP + D-Glucose 6-phosphate (R00299, EC 2.7.1.2). Catalysed by glucokinase: glcK (HC660_23670).
* D-Glucose 6-phosphate <=> D-Fructose 6-phosphate (R00771, EC 5.3.1.9). Catalysed by glucose-6-phosphate isomerase: pgi (HC660_30200).
* alpha,alpha'-Trehalose 6-phosphate => D-Glucose + D-Glucose 6-phosphate. H2O + alpha,alpha'-Trehalose 6-phosphate <=> D-Glucose + D-Glucose 6-phosphate (R00837, EC 3.2.1.122, 3.2.1.93). Catalysed by trehalose-6-phosphate hydrolase: mdxD (HC660_08240); maltose-6'-phosphate glucosidase: malA (HC660_08580).
* alpha,alpha-Trehalose => alpha,alpha'-Trehalose 6-phosphate. alpha,alpha-Trehalose + Protein N(pi)-phospho-L-histidine <=> alpha,alpha'-Trehalose 6-phosphate + Protein histidine (R02780, EC 2.7.1.201). Catalysed by sugar PTS system EIIA component: ypqE (HC660_21030); trehalose PTS system EIIBC or EIIBCA component: treP (HC660_08230).
* Cellobiose => 6-Phospho-beta-D-glucosyl-(1,4)-D-glucose. Protein N(pi)-phospho-L-histidine + Cellobiose <=> Protein histidine + 6-Phospho-beta-D-glucosyl-(1,4)-D-glucose (R11172, EC 2.7.1.205). Catalysed by cellobiose PTS system EIIA component: gmuA (HC660_06220), licA (HC660_37690); cellobiose PTS system EIIB component: gmuB (HC660_06210), licB (HC660_37710); cellobiose PTS system EIIC component: gmuC (HC660_06230), ywbA (HC660_37510), licC (HC660_37700).
* 6-Phospho-beta-D-glucosyl-(1,4)-D-glucose => D-Glucose 6-phosphate + D-Glucose. 6-Phospho-beta-D-glucosyl-(1,4)-D-glucose + H2O <=> D-Glucose + D-Glucose 6-phosphate (R00839, EC 3.2.1.86). Catalysed by 6-phospho-beta-glucosidase: licH (HC660_37680); 6-phospho-beta-glucosidase: bglC (HC660_03810), gmuD (HC660_06240), bglA (HC660_39250).
* Cellulose => Cellodextrin. Cellulose + H2O <=> Cellulose + Cellodextrin (R11307, EC 3.2.1.4). Catalysed by endoglucanase: eglS (HC660_18660).
* Cellodextrin <=> Cellobiose (R11308, EC 3.2.1.4). Catalysed by endoglucanase: eglS.
* Starch <=> Dextrin + Maltose (R02112, EC 3.2.1.1). Catalysed by alpha-amylase: HC660_17940.
* Maltose => D-Glucose. Maltose + H2O <=> 2 D-Glucose (R00028, EC 3.2.1.20). Catalysed by alpha-glucosidase: yugT (HC660_30120).
* Maltose => Maltose 6'-phosphate. Protein N(pi)-phospho-L-histidine + Maltose <=> Protein histidine + Maltose 6'-phosphate (R04111, EC 2.7.1.208). Catalysed by alpha-glucoside PTS system EIICB component: malP (HC660_08600); sugar PTS system EIIA component: ypqE.
* Maltose 6'-phosphate => D-Glucose + D-Glucose 6-phosphate. H2O + Maltose 6'-phosphate <=> D-Glucose + D-Glucose 6-phosphate (R00838, EC 3.2.1.122). Catalysed by maltose-6'-phosphate glucosidase: malA.
* Dextrin => D-Glucose. Dextrin + H2O <=> D-Glucose + Dextrin (R01791, EC 3.2.1.10). Catalysed by oligo-1,6-glucosidase: ycdG (HC660_03190).
* Maltodextrin => Maltose. Maltodextrin + H2O <=> Maltose (R11262, EC 3.2.1.1). Catalysed by alpha-amylase: HC660_17940.
* Sucrose => D-Glucose + D-Fructose. Sucrose + H2O <=> D-Fructose + D-Glucose (R00801, EC 3.2.1.10, 3.2.1.20, 3.2.1.26). Catalysed by oligo-1,6-glucosidase: ycdG; alpha-glucosidase: yugT; beta-fructofuranosidase: sacA (HC660_37090).
* D-Fructose => D-Fructose 6-phosphate. ATP + D-Fructose <=> ADP + D-Fructose 6-phosphate (R00760, EC 2.7.1.4). Catalysed by fructokinase: gmuE (HC660_06260), ydjE (HC660_06550).
* Sucrose => Sucrose 6-phosphate. Sucrose + Protein N(pi)-phospho-L-histidine <=> Sucrose 6-phosphate + Protein histidine (R00811, EC 2.7.1.211). Catalysed by sucrose PTS system EIIBCA or EIIBC component: murP (HC660_02090), sacP (HC660_37100), sacX (HC660_37530).
* Sucrose 6-phosphate => D-Fructose + D-Glucose 6-phosphate. Sucrose 6-phosphate + H2O <=> D-Fructose + D-Glucose 6-phosphate (R03921, EC 3.2.1.26). Catalysed by beta-fructofuranosidase: sacA.
* Isomaltose => D-Glucose. Isomaltose + H2O <=> alpha-D-Glucose + D-Glucose (R01718, EC 3.2.1.10). Catalysed by oligo-1,6-glucosidase: ycdG.
* Sucrose => Levan + D-Glucose. D-Glucose + Levan <=> Sucrose + Levan (R05140, EC 2.4.1.10). Catalysed by levansucrase: sacB (HC660_33370).
* Levan <=> Levanbiose (R11311, EC 3.2.1.65). Catalysed by levanase: levB (HC660_33380).

## Modules complete in this genome
* Glycogen biosynthesis, glucose-1P => glycogen/starch (M00854)
